Ralstonia solanacearum CFBP2957
===============================

Carbohydrate-active enzymes of this genome, by CAZy family (locus or protein name [GenBank protein]).
Taxonomy ID: 859656
Lineage: cellular organisms; Bacteria; Pseudomonadati; Pseudomonadota; Betaproteobacteria; Burkholderiales; Burkholderiaceae; Ralstonia; Ralstonia solanacearum species complex; Ralstonia solanacearum
Glycoside Hydrolases (GH) in 45 proteins; GlycosylTransferases (GT) in 36 proteins; Polysaccharide Lyases (PL) in 1 proteins; Carbohydrate Esterases (CE) in 6 proteins; Carbohydrate-Binding Modules (CBM) in 10 proteins

GH3
  RCFBP_20409 [CBJ43599.1]
  RCFBP_20647 [CBJ43834.1]
GH5
  RCFBP_10201 [CBJ41515.1]
  RCFBP_mp10153 [CBJ52944.1]
GH6+CBM2
  RCFBP_mp10603 [CBJ53390.1]
GH13
  RCFBP_mp10236 [CBJ53026.1]
  RCFBP_mp10242 [CBJ53032.1]
GH15
  RCFBP_11890 [CBJ43176.1]
GH18
  RCFBP_mp10290 [CBJ53080.1]
GH23
  RCFBP_11707 [CBJ42996.1]
  RCFBP_10645 [CBJ41949.1]
  RCFBP_20504 [CBJ43692.1]
  RCFBP_20704 [CBJ43890.1]
  RCFBP_21356 [CBJ44530.1]
GH23+CBM50
  RCFBP_11495 [CBJ42789.1]
GH24
  RCFBP_mp10637 [CBJ53424.1]
  RCFBP_mp20009 [CBJ53439.1]
GH28
  RCFBP_11765 [CBJ43054.1]
  RCFBP_mp20277 [CBJ53703.1]
  RCFBP_mp20327 (partial) [CBJ53753.1]
GH32
  RCFBP_mp20556 [CBJ53982.1]
GH33
  RCFBP_mp30071 [CBJ54159.1]
GH37
  RCFBP_mp10295 [CBJ53085.1]
GH73
  RCFBP_mp10375 [CBJ53162.1]
GH77
  RCFBP_mp10237 (fragment) [CBJ53027.1]
  RCFBP_mp10238 (fragment) [CBJ53028.1]
GH102
  RCFBP_10582 [CBJ41887.1]
GH103
  RCFBP_20563 [CBJ43750.1]
  RCFBP_mp20613 [CBJ54039.1]
GH104
  RCFBP_20330 [CBJ43521.1]
GH166+CE21
  RCFBP_11123 [CBJ42422.1]
  RCFBP_10298 [CBJ41609.1]
GH186
  RCFBP_10390 (OpgD) [CBJ41700.1]
  RCFBP_mp10264 (OpgD) [CBJ53054.1]
  RCFBP_10548 (OpgG) [CBJ41853.1]
GH191
  RCFBP_11151 [CBJ42450.1]
GHnc
  RCFBP_10560 [CBJ41865.1]
  RCFBP_mp20285 [CBJ53711.1]
  RCFBP_11788 [CBJ43077.1]
GHnc+GH13
  RCFBP_mp10243 [CBJ53033.1]
GT2
  RCFBP_10547 [CBJ41852.1]
  RCFBP_11192 [CBJ42489.1]
  RCFBP_11193 [CBJ42490.1]
  RCFBP_20105 [CBJ43298.1]
  RCFBP_20726 [CBJ43912.1]
  RCFBP_20728 [CBJ43913.1]
  RCFBP_20768 [CBJ43953.1]
  RCFBP_21048 [CBJ44226.1]
  RCFBP_mp10312 [CBJ53100.1]
  RCFBP_mp10392 [CBJ53179.1]
  RCFBP_mp10414 [CBJ53201.1]
GT4
  RCFBP_11305 [CBJ42602.1]
  RCFBP_11128 [CBJ42427.1]
  RCFBP_mp20454 (fragment) [CBJ53880.1]
  RCFBP_mp20458 [CBJ53884.1]
GT5
  RCFBP_mp10244 [CBJ53034.1]
GT9
  RCFBP_20722 [CBJ43908.1]
  RCFBP_20909 [CBJ44089.1]
  RCFBP_mp20085 [CBJ53514.1]
GT19
  RCFBP_20016 [CBJ43211.1]
GT20
  RCFBP_mp20172 [CBJ53599.1]
  RCFBP_mp20607 [CBJ54033.1]
GT28
  RCFBP_10616 [CBJ41920.1]
GT30
  RCFBP_20721 [CBJ43907.1]
GT32
  RCFBP_mp10415 [CBJ53202.1]
GT41
  RCFBP_mp10305 [CBJ53093.1]
GT51
  RCFBP_10474 [CBJ41780.1]
  RCFBP_10685 [CBJ41988.1]
GT83
  RCFBP_20102 [CBJ43295.1]
  RCFBP_mp30014 [CBJ54102.1]
GT104
  RCFBP_20407 [CBJ43597.1]
GT119
  RCFBP_10615 (FtsW) [CBJ41919.1]
  RCFBP_21381 (MrdB) [CBJ44555.1]
GT121
  RCFBP_11191 [CBJ42488.1]
GT130
  RCFBP_mp30024 [CBJ54112.1]
GTnc
  RCFBP_11867 [CBJ43154.1]
PL3
  RCFBP_10686 [CBJ41989.1]
CE4
  RCFBP_11274 [CBJ42571.1]
CE4+GH153
  RCFBP_mp10311 [CBJ53099.1]
CE8
  RCFBP_mp10131 [CBJ52922.1]
CE11
  RCFBP_10623 (LpxC) [CBJ41927.1]
CBM32
  RCFBP_mp10298 [CBJ53087.1]
CBM48+GH13
  RCFBP_mp10239 [CBJ53029.1]
  RCFBP_mp10240 [CBJ53030.1]
  RCFBP_mp10241 [CBJ53031.1]
CBM50
  RCFBP_11267 [CBJ42564.1]
  RCFBP_20227 [CBJ43419.1]
  RCFBP_21375 [CBJ44549.1]
CBM63
  RCFBP_20597 [CBJ43784.1]